Adenosylcobalamin biosynthesis in Acinetobacter pragensis

Class: Cofactor biosynthesis. Proteins placed by automatic annotation (unreviewed entries).

Sub-pathway: adenosylcobalamin from cob(II)yrinate a,c-diamide
Step 2 of 7: corrinoid adenosyltransferase (EC 2.5.1.17). Genes: AZH43_04495 (A0A151XX72)
  2 cob(II)yrinate a,c diamide + reduced [electron-transfer flavoprotein] + 2 ATP = 2 adenosylcob(III)yrinate a,c-diamide + 2 triphosphate + oxidized [electron-transfer flavoprotein] + 3 H(+) [RHEA:11528]
  2 cob(II)alamin + reduced [electron-transfer flavoprotein] + 2 ATP = 2 adenosylcob(III)alamin + 2 triphosphate + oxidized [electron-transfer flavoprotein] + 3 H(+) [RHEA:28671]
Step 5 of 7: adenosylcobinamide-phosphate guanylyltransferase (EC 2.7.7.62); adenosylcobinamide kinase (EC 2.7.1.156). Genes: AZH43_07080 (A0A151Y554)
  adenosylcob(III)inamide phosphate + GTP + H(+) = adenosylcob(III)inamide-GDP + diphosphate [RHEA:22712]
  adenosylcob(III)inamide + GTP = adenosylcob(III)inamide phosphate + GDP + H(+) [RHEA:15765]
  adenosylcob(III)inamide + ATP = adenosylcob(III)inamide phosphate + ADP + H(+) [RHEA:15769]
Step 7 of 7: adenosylcobinamide-GDP ribazoletransferase (EC 2.7.8.26). Genes: cobS (AZH43_07095, A0A151Y5E7)
  alpha-ribazole + adenosylcob(III)inamide-GDP = adenosylcob(III)alamin + GMP + H(+) [RHEA:16049]
  alpha-ribazole 5'-phosphate + adenosylcob(III)inamide-GDP = adenosylcob(III)alamin 5'-phosphate + GMP + H(+) [RHEA:23560]

Sub-pathway: precorrin-2 from uroporphyrinogen III
Step 1 of 1: uroporphyrinogen-III C-methyltransferase (EC 2.1.1.107); precorrin-2 dehydrogenase (EC 1.3.1.76); sirohydrochlorin ferrochelatase (EC 4.99.1.4). Genes: cysG (AZH43_11160, A0A151Y2E4)
  uroporphyrinogen III + 2 S-adenosyl-L-methionine = precorrin-2 + 2 S-adenosyl-L-homocysteine + H(+) [RHEA:32459]
  precorrin-2 + NAD(+) = sirohydrochlorin + NADH + 2 H(+) [RHEA:15613]
  siroheme + 2 H(+) = sirohydrochlorin + Fe(2+) [RHEA:24360]
